Protein modification > phosphorylation > protein kinase (BUD32)
Oryza sativa Japonica Group, MapMan bin assignment (MapMan store resource 541)

Identifier: 18.4.9
Parent bin: Protein modification > phosphorylation

Genes assigned to this bin (1):
- LOC4348657 (uncharacterized LOC4348657)
